Cell cycle organisation > DNA replication > elongation > DNA polymerase epsilon complex > non-catalytic component Dpb4
Vaccinium macrocarpon, MapMan bin assignment (PLAZA 5.0)

Identifier: 13.2.3.3.3
Parent bin: Cell cycle organisation > DNA replication > elongation > DNA polymerase epsilon complex

Genes assigned to this bin (1):
- vmacro03320
